# External stimuli response > gravity > sensing and signalling > ubiquitin protein ligase (SGR9)

Organism: Zostera marina
Source: MapMan bin assignment (PLAZA 5.0)

Genes assigned to this bin (1):
- Zosma02g25540

Identifier: 26.3.1.1
Parent bin: External stimuli response > gravity > sensing and signalling
